A KEGG organism pathway
Organism: Teleopsis dalmanni (Malaysian stalk-eyed fly) (Eukaryotes > Animals > Insects > Diptera)
Genes are placed on KEGG's reference pathway by orthology. The organism may not use every step.

Interactions and regulation (reference wiring, genes placed by orthology)
  119674486 [PTCH1]/119677537 [PTCH1] inhibits smo.
  hh/119680916 [HH] binds boi.
  hh/119680916 [HH] activates 119674486 [PTCH1]/119677537 [PTCH1] by binding.
  boi binds 119674486 [PTCH1]/119677537 [PTCH1].
  Su(fu) binds 119678774 [CI]/119679089 [CI].
  119680090 [COS2]/119680369 [COS2] binds 119678774 [CI]/119679089 [CI], fu, Pka-C1/119669164 [PKA]/119669166 [PKA], gish group (gish, dco, 119665140 [CSNK1A], 119667041 [CSNK1A], 119667042 [CSNK1A], 119667044 [CSNK1A], 119667045 [CSNK1A], 119667046 [CSNK1A], 119669732 [CSNK1A], 119671054 [CSNK1A], 119671188 [CSNK1A], 119673890 [CSNK1A], 119662442 [CSNK1E], 119672442 [CSNK1E], 119674044 [CSNK1E], 119674065 [CSNK1E], 119674332 [CSNK1E], 119674369 [CSNK1E], 119680594 [CSNK1E], 119688090 [CSNK1E], 119689066 [CSNK1E], 119690265 [CSNK1E]) and 119669640 [GSK3B].
  119669640 [GSK3B] activates 119678774 [CI]/119679089 [CI] by phosphorylation.
  gish group activates 119678774 [CI]/119679089 [CI] by phosphorylation.
  Pka-C1/119669164 [PKA]/119669166 [PKA] activates 119678774 [CI]/119679089 [CI] by phosphorylation.
  Smurf activates 119674486 [PTCH1]/119677537 [PTCH1].
  fu inhibits Su(fu).
  fu activates 119680090 [COS2]/119680369 [COS2] and 119678774 [CI]/119679089 [CI] by phosphorylation.
  Su(fu) inhibits 119678774 [CI]/119679089 [CI].
  119680090 [COS2]/119680369 [COS2] binds smo.
  gish group activates smo by phosphorylation.
  Pka-C1/119669164 [PKA]/119669166 [PKA] activates smo by phosphorylation.
  Gprk2 activates smo by phosphorylation.
  The complex of slmb/119662185 [FBXW1_11] + Cul1/119674904 [CUL1]/119678608 [CUL1] + SkpA group (SkpA, 119666486 [SKP1], 119685123 [SKP1], 119688363 [SKP1]) + Roc1a group (Roc1a, 119661908 [RBX1], 119671315 [RBX1], 119671343 [RBX1], 119671347 [RBX1], 119672072 [RBX1], 119677018 [RBX1], 119679884 [RBX1], 119680239 [RBX1], 119685952 [RBX1], 119685953 [RBX1], 119687493 [RBX1], 119688891 [RBX1], 119689574 [RBX1], 119689652 [RBX1]) ubiquitinates 119678774 [CI]/119679089 [CI].
  119678774 [CI]/119679089 [CI] represses expression of 119680515 [SPOP]/119685935 [SPOP], 119674486 [PTCH1]/119677537 [PTCH1], 119662278 [BMP4]/119687217 [BMP4] and 119674877 [EN]/119685259 [EN].
  The complex of Cul3 group (Cul3, 119676863 [CUL3], 119684131 [CUL3], 119684150 [CUL3]) + 119680515 [SPOP]/119685935 [SPOP] ubiquitinates 119678774 [CI]/119679089 [CI].
  119678774 [CI]/119679089 [CI] induces expression of 119680515 [SPOP]/119685935 [SPOP], 119674486 [PTCH1]/119677537 [PTCH1], 119662278 [BMP4]/119687217 [BMP4] and 119674877 [EN]/119685259 [EN].

Genes
  119674486: protein patched-like [K06225]
  119677537: protein patched-like [K06225]
  smo (119669090): protein smoothened [K06226]
  119680090: kinesin-like protein costa isoform X1 [K06227]
  119680369: kinesin-like protein costa isoform X1 [K06227]
  fu (119670232): serine/threonine-protein kinase fused [K06228; EC 2.7.11.1]
  119669164: cAMP-dependent protein kinase catalytic subunit alpha-like [K04345; EC 2.7.11.11]
  119669166: cAMP-dependent protein kinase catalytic subunit alpha-like [K04345; EC 2.7.11.11]
  Pka-C1 (119689911): cAMP-dependent protein kinase catalytic subunit 1 [K04345; EC 2.7.11.11]
  119665140: casein kinase I-like [K08957; EC 2.7.11.1]
  119667041: casein kinase I-like [K08957; EC 2.7.11.1]
  119667042: casein kinase I-like [K08957; EC 2.7.11.1]
  119667044: casein kinase I-like [K08957; EC 2.7.11.1]
  119667045: casein kinase I-like [K08957; EC 2.7.11.1]
  119667046: casein kinase I-like [K08957; EC 2.7.11.1]
  119669732: casein kinase I-like [K08957; EC 2.7.11.1]
  119671054: casein kinase I [K08957; EC 2.7.11.1]
  119671188: casein kinase I-like [K08957; EC 2.7.11.1]
  119673890: casein kinase I-like [K08957; EC 2.7.11.1]
  gish (119685997): casein kinase I isoform X1 [K08958; EC 2.7.11.1]
  119662442: casein kinase I-like [K08960; EC 2.7.11.1]
  119672442: casein kinase I-like [K08960; EC 2.7.11.1]
  119674044: casein kinase I-like [K08960; EC 2.7.11.1]
  119674065: casein kinase I-like [K08960; EC 2.7.11.1]
  119674332: casein kinase I-like [K08960; EC 2.7.11.1]
  119674369: casein kinase I-like [K08960; EC 2.7.11.1]
  dco (119679574): discs overgrown protein kinase [K08960; EC 2.7.11.1]
  119680594: discs overgrown protein kinase-like [K08960; EC 2.7.11.1]
  119688090: casein kinase I-like [K08960; EC 2.7.11.1]
  119689066: casein kinase I-like [K08960; EC 2.7.11.1]
  119690265: casein kinase I-like [K08960; EC 2.7.11.1]
  119669640: protein kinase shaggy-like [K03083; EC 2.7.11.26]
  119678774: transcriptional activator cubitus interruptus-like isoform X1 [K16799]
  119679089: transcriptional activator cubitus interruptus-like [K16799]
  Su(fu) (119679543): suppressor of fused homolog [K06229]
  119662185: F-box/WD repeat-containing protein 11-like isoform X1 [K03362]
  slmb (119683578): F-box/WD repeat-containing protein 11 isoform X1 [K03362]
  119674904: cullin homolog 1-like [K03347]
  Cul1 (119677498): cullin homolog 1 isoform X1 [K03347]
  119678608: cullin homolog 1-like [K03347]
  119666486: E3 ubiquitin ligase complex SCF subunit sconC-like [K03094]
  SkpA (119669146): S-phase kinase-associated protein 1 [K03094]
  119685123: E3 ubiquitin ligase complex SCF subunit sconC-like [K03094]
  119688363: S-phase kinase-associated protein 1-like [K03094]
  119661908: RING-box protein 1A-like [K03868; EC 2.3.2.32]
  Roc1a (119669149): RING-box protein 1A [K03868; EC 2.3.2.32]
  119671315: RING-box protein 1-like [K03868; EC 2.3.2.32]
  119671343: RING-box protein 1-like [K03868; EC 2.3.2.32]
  119671347: RING-box protein 1-like [K03868; EC 2.3.2.32]
  119672072: RING-box protein 1A [K03868; EC 2.3.2.32]
  119677018: RING-box protein 1-like [K03868; EC 2.3.2.32]
  119679884: RING-box protein 1-like [K03868; EC 2.3.2.32]
  119680239: RING-box protein 1-like [K03868; EC 2.3.2.32]
  119685952: RING-box protein 1-like [K03868; EC 2.3.2.32]
  119685953: RING-box protein 1-like [K03868; EC 2.3.2.32]
  119687493: RING-box protein 1b-like [K03868; EC 2.3.2.32]
  119688891: RING-box protein 1A-like [K03868; EC 2.3.2.32]
  119689574: RING-box protein 1A-like [K03868; EC 2.3.2.32]
  119689652: RING-box protein 1b-like [K03868; EC 2.3.2.32]
  119680515: protein roadkill [K10523]
  119685935: protein roadkill isoform X1 [K10523]
  119662278: protein decapentaplegic-like [K04662]
  119687217: protein decapentaplegic-like [K04662]
  119674877: segmentation polarity homeobox protein engrailed-like [K09319]
  119685259: segmentation polarity homeobox protein engrailed [K09319]
  119680916: protein hedgehog-like [K06224]
  hh (119681305): protein hedgehog [K06224]
  rasp (119672684): protein-cysteine N-palmitoyltransferase Rasp [K24678; EC 2.3.1.-]
  disp (119678851): protein dispatched [K24680]
  boi (119669733): interference hedgehog isoform X1 [K20245]
  Smurf (119677371): E3 ubiquitin-protein ligase Smurf1 isoform X1 [K04678; EC 2.3.2.26]
  Gprk2 (119678615): G protein-coupled receptor kinase 2 [K08291; EC 2.7.11.16]
  119676863: cullin-3-like [K03869]
  119684131: cullin-3-like [K03869]
  119684150: cullin-3-like [K03869]
  Cul3 (119687050): cullin-3 isoform X1 [K03869]

This pathway is Hedgehog signaling pathway - fly - Teleopsis dalmanni (Malaysian stalk-eyed fly).
KEGG pathway tda04341
Class: Environmental Information Processing > Signal transduction
